Pyridoxal 5'-phosphate biosynthesis in Halomarina oriensis

Class: Cofactor biosynthesis. Proteins placed by automatic annotation (unreviewed entries).

Member: pyridoxal 5'-phosphate synthase (glutamine hydrolyzing) (EC 4.3.3.6). Genes: pdxS (GQS65_15240, A0A6B0GT22)
  aldehydo-D-ribose 5-phosphate + D-glyceraldehyde 3-phosphate + L-glutamine = pyridoxal 5'-phosphate + L-glutamate + phosphate + 3 H2O + H(+) [RHEA:31507]
Member: pyridoxal 5'-phosphate synthase (glutamine hydrolyzing) (EC 4.3.3.6); glutaminase (EC 3.5.1.2). Genes: pdxT (GQS65_13685, A0A6B0GL92)
  aldehydo-D-ribose 5-phosphate + D-glyceraldehyde 3-phosphate + L-glutamine = pyridoxal 5'-phosphate + L-glutamate + phosphate + 3 H2O + H(+) [RHEA:31507]
  L-glutamine + H2O = L-glutamate + NH4(+) [RHEA:15889]
